Glycolysis in Candidatus Borkfalkia ceftriaxoniphila

Class: Carbohydrate degradation. Proteins placed by automatic annotation (unreviewed entries).

Sub-pathway: D-glyceraldehyde 3-phosphate and glycerone phosphate from D-glucose
Step 2 of 4: glucose-6-phosphate isomerase (EC 5.3.1.9). Genes: pgi (ESZ91_07175, A0A4Q2KDT9)
  alpha-D-glucose 6-phosphate = beta-D-fructose 6-phosphate [RHEA:11816]
Step 3 of 4: 6-phosphofructokinase (EC 2.7.1.11). Genes: pfkA (ESZ91_00280, A0A4Q2KAA0), pfkA (ESZ91_06360, A0A4Q2KBN9)
  beta-D-fructose 6-phosphate + ATP = beta-D-fructose 1,6-bisphosphate + ADP + H(+) [RHEA:16109]

Sub-pathway: D-glyceraldehyde 3-phosphate from glycerone phosphate
Step 1 of 1: triose-phosphate isomerase (EC 5.3.1.1). Genes: tpiA (ESZ91_01825, A0A4Q2KAZ0)
  D-glyceraldehyde 3-phosphate = dihydroxyacetone phosphate [RHEA:18585]

Sub-pathway: pyruvate from D-glyceraldehyde 3-phosphate
Step 2 of 5: phosphoglycerate kinase (EC 2.7.2.3). Genes: pgk (ESZ91_01835, A0A4Q2KAX8)
  (2R)-3-phosphoglycerate + ATP = (2R)-3-phospho-glyceroyl phosphate + ADP [RHEA:14801]
Step 3 of 5: phosphoglycerate mutase (2,3-diphosphoglycerate-dependent) (EC 5.4.2.11); phosphoglycerate mutase (2,3-diphosphoglycerate-independent) (EC 5.4.2.12). Genes: gpmI (ESZ91_01820, A0A4V1QV22)
  (2R)-2-phosphoglycerate = (2R)-3-phosphoglycerate [RHEA:15901]
Step 5 of 5: pyruvate kinase (EC 2.7.1.40). Genes: pyk (ESZ91_00375, A0A4Q2K845)
  pyruvate + ATP = phosphoenolpyruvate + ADP + H(+) [RHEA:18157]
